A KEGG organism pathway
Organism: Rathayibacter tritici (Prokaryotes > Bacteria > Actinomycetota > Rathayibacter)
The steps and any description are KEGG's general ones. This genome's genes are matched to them by orthology.
Only part of this genome's gene assignments is listed here.

[Reaction sequence 1]
1. Octanoyl-[acp] => [Lipoyl-carrier protein E2]-N6-octanoyl-L-lysine. Octanoyl-[acp] + Lipoyl-carrier protein E2 <=> [Lipoyl-carrier protein E2]-N6-octanoyl-L-lysine + Acyl-carrier protein (R12427, EC 2.3.1.181). Catalysed by lipoyl(octanoyl) transferase: A6122_1502.
2. [Lipoyl-carrier protein E2]-N6-octanoyl-L-lysine => Enzyme N6-(dihydrolipoyl)lysine. [Lipoyl-carrier protein E2]-N6-octanoyl-L-lysine + [Fe-S] cluster scaffold protein carrying a [4Fe-4S]2+ cluster + 2 S-Adenosyl-L-methionine + 2 Reduced [2Fe-2S] ferredoxin + 8 H+ <=> Enzyme N6-(dihydrolipoyl)lysine + [Fe-S] cluster scaffold protein + 2 Hydrogen sulfide + 4 Fe2+ + 2 L-Methionine + 2 5'-Deoxyadenosine + 2 Oxidized [2Fe-2S] ferredoxin (R12423, EC 2.8.1.8). Catalysed by lipoyl synthase: A6122_1503.
3. From the substrate of step 1: Octanoyl-[acp] => [Glycine cleavage system H]-N6-octanoyl-L-lysine. Octanoyl-[acp] + Glycine cleavage system H <=> [Glycine cleavage system H]-N6-octanoyl-L-lysine + Acyl-carrier protein (R12428, EC 2.3.1.181). Catalysed by lipoyl(octanoyl) transferase: A6122_1502.
4. [Glycine cleavage system H]-N6-octanoyl-L-lysine => Dihydrolipoylprotein. [Glycine cleavage system H]-N6-octanoyl-L-lysine + [Fe-S] cluster scaffold protein carrying a [4Fe-4S]2+ cluster + 2 S-Adenosyl-L-methionine + 2 Reduced [2Fe-2S] ferredoxin + 8 H+ <=> Dihydrolipoylprotein + [Fe-S] cluster scaffold protein + 2 Hydrogen sulfide + 4 Fe2+ + 2 L-Methionine + 2 5'-Deoxyadenosine + 2 Oxidized [2Fe-2S] ferredoxin (R12424, EC 2.8.1.8). Catalysed by lipoyl synthase: A6122_1503.

[Reaction sequence 2]
1. Glycine + Lipoylprotein <=> [Protein]-S8-aminomethyldihydrolipoyllysine + CO2 (R03425, EC 1.4.4.2). Catalysed by glycine cleavage system P protein (glycine dehydrogenase): A6122_1789.
2. [Protein]-S8-aminomethyldihydrolipoyllysine + Tetrahydrofolate <=> Dihydrolipoylprotein + 5,10-Methylenetetrahydrofolate + Ammonia (R04125, EC 2.1.2.10). Catalysed by glycine cleavage system T protein (aminomethyltransferase): A6122_1791.
3. Dihydrolipoylprotein <=> Lipoylprotein. Dihydrolipoylprotein + NAD+ <=> Lipoylprotein + NADH + H+ (R03815, EC 1.8.1.4). Catalysed by dihydrolipoyl dehydrogenase: A6122_0163, A6122_1376.
4. From the substrate of step 2: Glycine + Tetrahydrofolate => Ammonia + 5,10-Methylenetetrahydrofolate. Glycine + Tetrahydrofolate + NAD+ <=> 5,10-Methylenetetrahydrofolate + Ammonia + CO2 + NADH + H+ (R01221, EC 1.4.1.27). Catalysed by glycine cleavage system P protein (glycine dehydrogenase): A6122_1789; dihydrolipoyl dehydrogenase: A6122_0163, A6122_1376; glycine cleavage system T protein (aminomethyltransferase): A6122_1791; glycine cleavage system H protein: A6122_1790.

[Further reactions]
Pyruvate + Thiamin diphosphate => 2-(alpha-Hydroxyethyl)thiamine diphosphate. Pyruvate + Thiamin diphosphate <=> 2-(alpha-Hydroxyethyl)thiamine diphosphate + CO2 (R00014, EC 1.2.4.1). Catalysed by pyruvate dehydrogenase E1 component: A6122_1544.
2-(alpha-Hydroxyethyl)thiamine diphosphate + Enzyme N6-(lipoyl)lysine <=> [Dihydrolipoyllysine-residue acetyltransferase] S-acetyldihydrolipoyllysine + Thiamin diphosphate (R03270, EC 1.2.4.1). Catalysed by pyruvate dehydrogenase E1 component: A6122_1544.
Enzyme N6-(dihydrolipoyl)lysine <=> Enzyme N6-(lipoyl)lysine. Enzyme N6-(dihydrolipoyl)lysine + NAD+ <=> Enzyme N6-(lipoyl)lysine + NADH + H+ (R07618, EC 1.8.1.4). Catalysed by dihydrolipoyl dehydrogenase: A6122_0163, A6122_1376.
Links Enzyme N6-(dihydrolipoyl)lysine + 2-Methylpropanoyl-CoA and [Dihydrolipoyllysine-residue (2-methylpropanoyl)transferase] S-(2-methylpropanoyl)dihydrolipoyllysine. 2-Methylpropanoyl-CoA + Enzyme N6-(dihydrolipoyl)lysine <=> CoA + [Dihydrolipoyllysine-residue (2-methylpropanoyl)transferase] S-(2-methylpropanoyl)dihydrolipoyllysine (R02662, EC 2.3.1.168). Catalysed by 2-oxoisovalerate dehydrogenase E2 component (dihydrolipoyl transacylase): A6122_0278.
Links Enzyme N6-(dihydrolipoyl)lysine + (S)-2-Methylbutanoyl-CoA and [Dihydrolipoyllysine-residue (2-methylpropanoyl)transferase] S-(2-methylbutanoyl)dihydrolipoyllysine. (S)-2-Methylbutanoyl-CoA + Enzyme N6-(dihydrolipoyl)lysine <=> CoA + [Dihydrolipoyllysine-residue (2-methylpropanoyl)transferase] S-(2-methylbutanoyl)dihydrolipoyllysine (R03174, EC 2.3.1.168). Catalysed by 2-oxoisovalerate dehydrogenase E2 component (dihydrolipoyl transacylase): A6122_0278.
Links Enzyme N6-(dihydrolipoyl)lysine + 3-Methylbutanoyl-CoA and [Dihydrolipoyllysine-residue (2-methylpropanoyl)transferase] S-(3-methylbutanoyl)dihydrolipoyllysine. 3-Methylbutanoyl-CoA + Enzyme N6-(dihydrolipoyl)lysine <=> CoA + [Dihydrolipoyllysine-residue (2-methylpropanoyl)transferase] S-(3-methylbutanoyl)dihydrolipoyllysine (R04097, EC 2.3.1.168). Catalysed by 2-oxoisovalerate dehydrogenase E2 component (dihydrolipoyl transacylase): A6122_0278.
2-Oxoglutarate + Thiamin diphosphate => 3-Carboxy-1-hydroxypropyl-ThPP. 2-Oxoglutarate + Thiamin diphosphate <=> 3-Carboxy-1-hydroxypropyl-ThPP + CO2 (R00621, EC 1.2.4.2). Catalysed by multifunctional 2-oxoglutarate metabolism enzyme: A6122_1876.
3-Carboxy-1-hydroxypropyl-ThPP + Enzyme N6-(lipoyl)lysine <=> [Dihydrolipoyllysine-residue succinyltransferase] S-succinyldihydrolipoyllysine + Thiamin diphosphate (R03316, EC 1.2.4.2). Catalysed by multifunctional 2-oxoglutarate metabolism enzyme: A6122_1876.
Links Thiamin diphosphate + 3-Methyl-2-oxobutanoic acid and 2-Methyl-1-hydroxypropyl-ThPP. 3-Methyl-2-oxobutanoic acid + Thiamin diphosphate <=> 2-Methyl-1-hydroxypropyl-ThPP + CO2 (R07599, EC 1.2.4.4). Catalysed by 2-oxoisovalerate dehydrogenase E1 component subunit alpha: A6122_0276; 2-oxoisovalerate dehydrogenase E1 component subunit beta: A6122_0277.
Links 2-Methyl-1-hydroxypropyl-ThPP + Enzyme N6-(lipoyl)lysine and Thiamin diphosphate + [Dihydrolipoyllysine-residue (2-methylpropanoyl)transferase] S-(2-methylpropanoyl)dihydrolipoyllysine. 2-Methyl-1-hydroxypropyl-ThPP + Enzyme N6-(lipoyl)lysine <=> [Dihydrolipoyllysine-residue (2-methylpropanoyl)transferase] S-(2-methylpropanoyl)dihydrolipoyllysine + Thiamin diphosphate (R07600, EC 1.2.4.4). Catalysed by 2-oxoisovalerate dehydrogenase E1 component subunit alpha: A6122_0276; 2-oxoisovalerate dehydrogenase E1 component subunit beta: A6122_0277.
Links Thiamin diphosphate + 4-Methyl-2-oxopentanoate and 3-Methyl-1-hydroxybutyl-ThPP. 4-Methyl-2-oxopentanoate + Thiamin diphosphate <=> 3-Methyl-1-hydroxybutyl-ThPP + CO2 (R07601, EC 1.2.4.4). Catalysed by 2-oxoisovalerate dehydrogenase E1 component subunit alpha: A6122_0276; 2-oxoisovalerate dehydrogenase E1 component subunit beta: A6122_0277.
Links 3-Methyl-1-hydroxybutyl-ThPP + Enzyme N6-(lipoyl)lysine and Thiamin diphosphate + [Dihydrolipoyllysine-residue (2-methylpropanoyl)transferase] S-(3-methylbutanoyl)dihydrolipoyllysine. 3-Methyl-1-hydroxybutyl-ThPP + Enzyme N6-(lipoyl)lysine <=> [Dihydrolipoyllysine-residue (2-methylpropanoyl)transferase] S-(3-methylbutanoyl)dihydrolipoyllysine + Thiamin diphosphate (R07602, EC 1.2.4.4). Catalysed by 2-oxoisovalerate dehydrogenase E1 component subunit alpha: A6122_0276; 2-oxoisovalerate dehydrogenase E1 component subunit beta: A6122_0277.
Links Thiamin diphosphate + (S)-3-Methyl-2-oxopentanoic acid and 2-Methyl-1-hydroxybutyl-ThPP. (S)-3-Methyl-2-oxopentanoic acid + Thiamin diphosphate <=> 2-Methyl-1-hydroxybutyl-ThPP + CO2 (R07603, EC 1.2.4.4). Catalysed by 2-oxoisovalerate dehydrogenase E1 component subunit alpha: A6122_0276; 2-oxoisovalerate dehydrogenase E1 component subunit beta: A6122_0277.
Links 2-Methyl-1-hydroxybutyl-ThPP + Enzyme N6-(lipoyl)lysine and Thiamin diphosphate + [Dihydrolipoyllysine-residue (2-methylpropanoyl)transferase] S-(2-methylbutanoyl)dihydrolipoyllysine. 2-Methyl-1-hydroxybutyl-ThPP + Enzyme N6-(lipoyl)lysine <=> [Dihydrolipoyllysine-residue (2-methylpropanoyl)transferase] S-(2-methylbutanoyl)dihydrolipoyllysine + Thiamin diphosphate (R07604, EC 1.2.4.4). Catalysed by 2-oxoisovalerate dehydrogenase E1 component subunit alpha: A6122_0276; 2-oxoisovalerate dehydrogenase E1 component subunit beta: A6122_0277.
[Dihydrolipoyllysine-residue succinyltransferase] S-succinyldihydrolipoyllysine => Succinyl-CoA + Enzyme N6-(dihydrolipoyl)lysine. Succinyl-CoA + Enzyme N6-(dihydrolipoyl)lysine <=> CoA + [Dihydrolipoyllysine-residue succinyltransferase] S-succinyldihydrolipoyllysine (R02570, EC 2.3.1.61). Catalysed by multifunctional 2-oxoglutarate metabolism enzyme: A6122_1876.
(R)-Lipoate => Lipoyl-AMP. ATP + (R)-Lipoate <=> Diphosphate + Lipoyl-AMP (R07770, EC 6.3.1.20). Catalysed by lipoate---protein ligase: A6122_0511.
Octanoic acid => [Lipoyl-carrier protein E2]-N6-octanoyl-L-lysine. ATP + Octanoic acid + Lipoyl-carrier protein E2 <=> [Lipoyl-carrier protein E2]-N6-octanoyl-L-lysine + AMP + Diphosphate (R12429, EC 6.3.1.20). Catalysed by lipoate---protein ligase: A6122_0511.
(R)-Lipoate => Lipoylprotein. ATP + (R)-Lipoate + Glycine cleavage system H <=> Lipoylprotein + AMP + Diphosphate (R12433, EC 6.3.1.20). Catalysed by lipoate---protein ligase: A6122_0511.
Dihydrolipoate => Dihydrolipoyl-AMP. ATP + Dihydrolipoate <=> Dihydrolipoyl-AMP + Diphosphate (R12434). Catalysed by lipoate---protein ligase: A6122_0511.
(R)-Lipoate => Enzyme N6-(lipoyl)lysine. ATP + (R)-Lipoate + Lipoyl-carrier protein E2 <=> Enzyme N6-(lipoyl)lysine + AMP + Diphosphate (R12449, EC 6.3.1.20). Catalysed by lipoate---protein ligase: A6122_0511.

Name of this pathway: Lipoic acid metabolism - Rathayibacter tritici
KEGG pathway rtn00785
Class: Metabolism > Metabolism of cofactors and vitamins

[Modules complete in this genome]
Glycine cleavage system (M00621)
Lipoic acid biosynthesis, plants and bacteria, octanoyl-ACP => dihydrolipoyl-E2/H (M00881)
